Organism: Acinetobacter dispersus. Proteins placed by automatic annotation (unreviewed entries).

Sub-pathway: pyridoxine 5'-phosphate from D-erythrose 4-phosphate
Step 2 of 5: 4-phosphoerythronate dehydrogenase (EC 1.1.1.290). Genes: pdxB (F904_00438, N9MPD1)
  4-phospho-D-erythronate + NAD(+) = (R)-3-hydroxy-2-oxo-4-phosphooxybutanoate + NADH + H(+) [RHEA:18829]
Step 3 of 5: phosphoserine transaminase (EC 2.6.1.52). Genes: serC (F904_02745, N9L948)
  O-phospho-L-serine + 2-oxoglutarate = 3-phosphooxypyruvate + L-glutamate [RHEA:14329]
  4-(phosphooxy)-L-threonine + 2-oxoglutarate = (R)-3-hydroxy-2-oxo-4-phosphooxybutanoate + L-glutamate [RHEA:16573]
Step 4 of 5: 4-hydroxythreonine-4-phosphate dehydrogenase (EC 1.1.1.262). Genes: pdxA (F904_03884, N9MJP5)
  4-(phosphooxy)-L-threonine + NAD(+) = 3-amino-2-oxopropyl phosphate + CO2 + NADH [RHEA:32275]
Step 5 of 5: pyridoxine 5'-phosphate synthase (EC 2.6.99.2). Genes: pdxJ (F904_02600, N9L8R3)
  3-amino-2-oxopropyl phosphate + 1-deoxy-D-xylulose 5-phosphate = pyridoxine 5'-phosphate + phosphate + 2 H2O + H(+) [RHEA:15265]

Pathway: pyridoxine 5'-phosphate biosynthesis (cofactor biosynthesis) in Acinetobacter dispersus.
